One subsystem of EMBL GEMs Bartonella koehlerae C 29, a genome-scale metabolic model of Bartonella koehlerae C 29: 6 reactions and 7 genes.
The model file names no subsystems; reactions are grouped by the subsystem or pathway that their identifiers have in BiGG, VMH, KEGG or MetaCyc, so a group may be only a fragment of its pathway.

reaction | equation | compartment | EC | gene rule | PMID
Alanyl aminopeptidase (cys-gly) | Cys-Gly + H2O => L-Cysteine + Glycine | cytosol | 3.4.13.18 | WP_034458450.1 or WP_034458807.1 | -
Sulfate adenyltransferase | ATP + GTP + H2O + Sulfate => Adenosine 5'-phosphosulfate + GDP + Phosphate + Diphosphate | cytosol | 2.7.7.4 | WP_034459023.1 | -
Adenylyl-sulfate kinase | Adenosine 5'-phosphosulfate + ATP => ADP + H+ + 3'-Phosphoadenylyl sulfate | cytosol | 2.7.1.25 | - | -
Phosphoadenylyl-sulfate reductase (thioredoxin) | 3'-Phosphoadenylyl sulfate + Reduced thioredoxin => 2 H+ + Adenosine 3',5'-bisphosphate + Sulfite + Oxidized thioredoxin | cytosol | 1.8.4.8 | WP_034458118.1 | -
3',5'-bisphosphate nucleotidase | H2O + Adenosine 3',5'-bisphosphate => AMP + Phosphate | cytosol | 3.1.3.7 | WP_034458571.1 | -
Phosphoadenylyl-sulfate reductase (glutaredoxin) | Glutaredoxin (reduced) + 3'-Phosphoadenylyl sulfate => Glutaredoxin (oxidized) + 2 H+ + Adenosine 3',5'-bisphosphate + Sulfite | cytosol | 1.8.4.8 | WP_034458652.1 or WP_034459453.1 | -

Subsystem: Cysteine Metabolism